Pathway: Cornified envelope formation - Archangium gephyra
KEGG pathway age04382
Organism: Archangium gephyra (Prokaryotes > Bacteria > Myxococcota > Archangium)
The steps and any description are KEGG's general ones. This genome's genes are matched to them by orthology.
Class: Organismal Systems > Development and regeneration

Genes
* AA314_05361: 8-amino-7-oxononanoate synthase [K00654; EC 2.3.1.50]
* AA314_03284: putative glycosyl hydrolase [K01201; EC 3.2.1.45]
* AA314_04934: Histidine ammonia-lyase [K01745; EC 4.3.1.3]
